Organism: Populus trichocarpa
Source: MapMan bin assignment (PLAZA 5.0)

Phase (19):
- LOC7464318 (6-phosphogluconolactonase 3, chloroplastic)
- LOC18107450 (6-phosphogluconate dehydrogenase, decarboxylating 2)
- Potri.015G008401
- LOC7458220 (6-phosphogluconate dehydrogenase, decarboxylating 3, chloroplastic)
- LOC7485943 (6-phosphogluconate dehydrogenase, decarboxylating 1)
- LOC7475156 (probable 6-phosphogluconolactonase 4, chloroplastic)
- LOC7482798 (glucose-6-phosphate 1-dehydrogenase, chloroplastic)
- LOC7496644 (glucose-6-phosphate 1-dehydrogenase 6, cytoplasmic)
- LOC7485877 (probable 6-phosphogluconolactonase 1)
- LOC7464519 (6-phosphogluconolactonase 3, chloroplastic)
- LOC7496559 (glucose-6-phosphate 1-dehydrogenase, chloroplastic)
- LOC7498216 (probable 6-phosphogluconolactonase 1)
- Potri.012G020100
- LOC7465226 (inactive glucose-6-phosphate 1-dehydrogenase 4, chloroplastic)
- LOC7468394 (6-phosphogluconate dehydrogenase, decarboxylating 2)
- LOC7469325 (glucose-6-phosphate 1-dehydrogenase 1, chloroplastic)
- LOC7467683 (glucose-6-phosphate 1-dehydrogenase 6, cytoplasmic)
- LOC7472723 (6-phosphogluconate dehydrogenase, decarboxylating 3, chloroplastic)
- LOC112323211 (6-phosphogluconate dehydrogenase, decarboxylating 2)

Phase (11):
- LOC7472990 (probable ribose-5-phosphate isomerase 2)
- LOC18098956 (probable ribose-5-phosphate isomerase 3, chloroplastic)
- LOC112327520 (ribulose-phosphate 3-epimerase, cytoplasmic isoform)
- LOC7482872 (probable ribose-5-phosphate isomerase 2)
- LOC7475541 (probable ribose-5-phosphate isomerase 2)
- LOC18105204 (transketolase, chloroplastic)
- LOC7482826 (uncharacterized LOC7482826)
- LOC7496524 (uncharacterized LOC7496524)
- LOC7453964 (transketolase, chloroplastic)
- LOC7487664 (probable ribose-5-phosphate isomerase 3, chloroplastic)
- LOC7463443 (transketolase, chloroplastic)

MapMan bin: Carbohydrate metabolism > oxidative pentose phosphate pathway
Identifier: 3.9
Parent bin: Carbohydrate metabolism
Child terms with annotated genes: Carbohydrate metabolism > oxidative pentose phosphate pathway > oxidative phase (19); Carbohydrate metabolism > oxidative pentose phosphate pathway > non-oxidative phase (11)
